L-tryptophan degradation via kynurenine pathway in Ureibacillus manganicus DSM 26584

Class: Amino-acid degradation. Proteins placed by automatic annotation (unreviewed entries).

Sub-pathway: L-kynurenine from L-tryptophan
Step 1 of 2: tryptophan 2,3-dioxygenase (EC 1.13.11.11). Genes: kynA (CD29_05660, A0A0A3I7T7)
  L-tryptophan + O2 = N-formyl-L-kynurenine [RHEA:24536]
Step 2 of 2: arylformamidase (EC 3.5.1.9). Genes: kynB (CD29_05655, A0A0A3I4C0)
  N-formyl-L-kynurenine + H2O = L-kynurenine + formate + H(+) [RHEA:13009]
